Organism: Dioscorea dumetorum
Source: MapMan bin assignment (PLAZA 5.0)

Genes assigned to this bin (3):
- DDU531G0019
- DDU521G0286
- DDU500G0313

MapMan bin: Amino acid metabolism > biosynthesis > shikimate family > phenylalanine and tyrosine > arogenate dehydrogenase (ADH)
Identifier: 4.1.5.2.3
Parent bin: Amino acid metabolism > biosynthesis > shikimate family > phenylalanine and tyrosine
